Gut microbiome atlas model msp_0309: Starch and sucrose metabolism
Organism: unclassified Blautia (metagenomic species pangenome msp_0309)
20 reactions.
The model file names no subsystems; reactions are grouped by the subsystem or pathway that their identifiers have in BiGG, VMH, KEGG or MetaCyc, so a group may be only a fragment of its pathway.

reaction | equation | compartment | EC | gene rule | PMID
rxn00020: beta-D-Glucoside glucohydrolase | H2O + CELB => 2 beta-D-Glucose | cytosol | 3.2.1.21 | - | -
rxn00222: 1,4-beta-D-Glucan glucohydrolase | H2O + CELB => 2 D-Glucose | cytosol | 3.2.1.74, 3.2.1.21 | - | -
rxn00698: Cellobiose:orthophosphate alpha-D-glucosyltransferase | Phosphate + H+ + CELB <=> D-Glucose + Glucose-1-phosphate | cytosol | 2.4.1.20 | - | -
rxn01966: alpha,alpha-Trehalose:orthophosphate beta-D-glucosyltransferase | Phosphate + H+ + TRHL <=> D-Glucose + beta-D-Glucose 1-phosphate | cytosol | 2.4.1.64 | - | -
rxn08126: Amylomaltase (maltotriose) | Maltose + Amylotriose <=> D-Glucose + Maltotetraose | cytosol | 2.4.1.25 | - | -
rxn08127: Amylomaltase (maltotetraose) | Maltose + Maltotetraose <=> D-Glucose + Maltopentaose | cytosol | 2.4.1.25 | - | -
rxn08128: Amylomaltase (maltopentaose) | Maltose + Maltopentaose <=> D-Glucose + Maltohexaose | cytosol | 2.4.1.25 | - | -
rxn01967: beta-D-Glucose 1-phosphate 1,6-phosphomutase | beta-D-Glucose 1-phosphate <=> beta-D-Glucose 6-phosphate | cytosol | 5.4.2.6 | - | -
rxn00695: ATP:alpha-D-glucose-1-phosphate adenyltransferase | ATP + Glucose-1-phosphate <=> PPi + ADPglucose | cytosol | 2.7.7.27 | - | -
rxn06096: 1,4-alpha-D-Glucan:orthophosphate alpha-D-glucosyltransferase | Phosphate + H+ + Starch <=> Glucose-1-phosphate + Amylose | cytosol | 2.4.1.1 | - | -
rxn01007: UDP-D-glucuronate carboxy-lyase | H+ + UDPglucuronate <=> CO2 + UDP-xylose | cytosol | 4.1.1.35 | - | -
rxn01008: UDPglucuronate 4-epimerase | UDPglucuronate <=> UDPgalacturonate | cytosol | 5.1.3.6 | - | -
rxn05899: Protein-N(pai)-phosphohistidine:sugar N(pai)-phosphotransferase | H+ + Sucrose + Protein N-pros-phosphohistidine => 6-Phosphosucrose + Protein histidine | cytosol | 2.7.1.69 | - | -
rxn02760: Sucrose 6-phosphate fructohydrolase | H2O + 6-Phosphosucrose => D-glucose-6-phosphate + D-Fructose | cytosol | 3.2.1.26 | - | -
rxn06316: Cyclomaltodextrin dextrin-hydrolase (decyclizing) | H2O + Cyclomaltodextrin => Maltodextrin | cytosol | 3.2.1.54 | - | -
rxn06403: D-Glucoside glucohydrolase | H2O + D-Glucoside => D-Glucose + ROH | cytosol | 3.2.1.21 | - | -
rxn11965 | H+ + TRHL + Protein N-pros-phosphohistidine => Trehalose 6-phosphate + Protein histidine | cytosol | 2.7.1.69 | - | -
rxn06097: 1,4-alpha-D-Glucan maltohydrolase | Starch => 4 D-Glucose + Maltose | cytosol | 3.2.1.2 | - | -
rxn00022: alpha-D-Glucoside glucohydrolase | H2O + Maltose => 2 D-Glucose | cytosol | 3.2.1.20 | - | -
rxn06592: Protein-N(pai)-phosphohistidine:sugar N(pai)-phosphotransferase | H+ + Maltose + Protein N-pros-phosphohistidine => maltose-6-phosphate + Protein histidine | cytosol | 2.7.1.69 | - | -